Organism: Ceratophyllum demersum
Source: MapMan bin assignment (PLAZA 5.0)

Genes assigned to this bin (1):
- CDE02G4454

MapMan bin: External stimuli response > gravity > sensing and signalling > ubiquitin protein ligase (SGR9)
Identifier: 26.3.1.1
Parent bin: External stimuli response > gravity > sensing and signalling
